# DNA damage response > nucleotide excision repair (NER) > multi-functional TFIIh complex > CAK kinase module

Organism: Olea europaea
Source: MapMan bin assignment (PLAZA 5.0)

DNA damage response > nucleotide excision repair (NER) > multi-functional TFIIh complex > CAK kinase module > scaffolding subunit TFB3 (2):
- Oeu064081.1
- Oeu026957.1

DNA damage response > nucleotide excision repair (NER) > multi-functional TFIIh complex > CAK kinase module > cyclin subunit (1):
Oeu012104.3

DNA damage response > nucleotide excision repair (NER) > multi-functional TFIIh complex > CAK kinase module > cyclin-dependent kinase subunit (2):
- Oeu031798.1
- Oeu061231.1

Identifier: 14.6.3.1
Parent bin: DNA damage response > nucleotide excision repair (NER) > multi-functional TFIIh complex
Child terms with annotated genes: DNA damage response > nucleotide excision repair (NER) > multi-functional TFIIh complex > CAK kinase module > scaffolding subunit TFB3 (2); DNA damage response > nucleotide excision repair (NER) > multi-functional TFIIh complex > CAK kinase module > cyclin subunit (1); DNA damage response > nucleotide excision repair (NER) > multi-functional TFIIh complex > CAK kinase module > cyclin-dependent kinase subunit (2)
